One subsystem of EMBL GEMs Oceanobacillus limi IBRC M 10780, a genome-scale metabolic model of Oceanobacillus limi IBRC M 10780: 14 reactions and 15 genes.
The model file names no subsystems; reactions are grouped by the subsystem or pathway that their identifiers have in BiGG, VMH, KEGG or MetaCyc, so a group may be only a fragment of its pathway.

1. Glycerol-3-phosphate dehydrogenase (ubiquinone-8)
   Glycerol 3-phosphate + Ubiquinone-8 => Dihydroxyacetone phosphate + Ubiquinol-8  (cytosol)
   Genes: WP_090867547.1

2. Glycerol-3-phosphate dehydrogenase (menaquinone-8)
   Glycerol 3-phosphate + Menaquinone 8 => Dihydroxyacetone phosphate + Menaquinol 8  (cytosol)
   Genes: WP_090867547.1

3. Glucose dehydrogenase (ubiquinone-8 as acceptor) (periplasm)
   Ubiquinone-8 [cytosol] + D-Glucose [periplasm] + H2O [periplasm] => Ubiquinol-8 [cytosol] + D-Gluconate [periplasm] + H+ [periplasm]
   Genes: WP_090871234.1

4. L-Lactate dehydrogenase (ubiquinone), EC 1.1.2.3
   L-Lactate + Ubiquinone-8 => Pyruvate + Ubiquinol-8  (cytosol)
   Genes: WP_090867629.1 and WP_090867631.1 and WP_090867633.1

5. L-Lactate dehydrogenase (menaquinone), EC 1.1.2.3
   L-Lactate + Menaquinone 8 => Menaquinol 8 + Pyruvate  (cytosol)
   Genes: WP_090867629.1 and WP_090867631.1 and WP_090867633.1

6. NADH dehydrogenase (menaquinone-8 & 0 protons)
   H+ + Menaquinone 8 + NADH => Menaquinol 8 + NAD+  (cytosol)
   Genes: WP_090870985.1

7. NADPH Quinone Reductase (Ubiquinone-8)
   H+ + NADPH + Ubiquinone-8 => NADP+ + Ubiquinol-8  (cytosol)
   Genes: WP_090871724.1

8. NADPH Quinone Reductase (Menaquinone-8)
   H+ + Menaquinone 8 + NADPH => Menaquinol 8 + NADP+  (cytosol)
   Genes: WP_090870985.1

9. NAD transhydrogenase, EC 1.6.1.3
   NAD+ + NADPH => NADH + NADP+  (cytosol)
   Genes: WP_090873005.1

10. Nitrite Reductase (NADH), EC 1.7.1.4
   5 H+ + 3 NADH + Nitrite => 2 H2O + 3 NAD+ + Ammonium  (cytosol)
   Genes: WP_090868175.1

11. QRr
   H+ + NADPH + Ubiquinone => NADP+ + Ubiquinol  (cytosol)
   Genes: WP_090871724.1

12. Thioredoxin reductase (NADPH), EC 1.8.1.9
   H+ + NADPH + Oxidized thioredoxin => NADP+ + Reduced thioredoxin  (cytosol)
   Genes: WP_090866967.1 or WP_090867612.1 or WP_090867727.1 or WP_090868501.1 or WP_090869741.1 or WP_090869805.1

13. Dimethyl sulfoxide reductase (Demethylmenaquinol 8)
   2-Demethylmenaquinol 8 [cytosol] + Dimethyl sulfoxide [extracellular space] => 2-Demethylmenaquinone 8 [cytosol] + Dimethyl sulfide [extracellular space] + H2O [extracellular space]

14. Glycerol-3-phosphate dehydrogenase (demethylmenaquinone-8), EC 1.1.99.5
   2-Demethylmenaquinone 8 + Glycerol 3-phosphate => 2-Demethylmenaquinol 8 + Dihydroxyacetone phosphate  (cytosol)
   Genes: WP_090867547.1

Subsystem: Oxidative Phosphorylation